Organism: Pectobacterium fontis. Proteins placed by automatic annotation (unreviewed entries).

Member: glycerol-3-phosphate dehydrogenase [NAD(P)(+)] (EC 1.1.1.94); glycerol-3-phosphate dehydrogenase (NAD(+)) (EC 1.1.1.8). Genes: gpsA (OI69_07090, A0A7V8L5U6)
  sn-glycerol 3-phosphate + NAD(+) = dihydroxyacetone phosphate + NADH + H(+) [RHEA:11092]
  sn-glycerol 3-phosphate + NADP(+) = dihydroxyacetone phosphate + NADPH + H(+) [RHEA:11096]

Pathway: glycerophospholipid metabolism (membrane lipid metabolism) in Pectobacterium fontis.
